Cysteine and methionine metabolism - Corynebacterium felinum
KEGG pathway cfeu00270
Organism: Corynebacterium felinum (Prokaryotes > Bacteria > Actinomycetota > Corynebacterium)
Derived from the reference map by orthology, which does not show that the pathway is active here.
Class: Metabolism > Amino acid metabolism

Cysteine and methionine are sulfur-containing amino acids. Cysteine is synthesized from serine through different pathways in different organism groups. In bacteria and plants, cysteine is converted from serine (via acetylserine) by transfer of hydrogen sulfide. In animals, methionine-derived homocysteine is used as sulfur source and its condensation product with serine (cystathionine) is converted to cysteine. Cysteine is metabolized to pyruvate in multiple routes. Methionine is an essential amino acid, which animals cannot synthesize. In bacteria and plants, methionine is synthesized from aspartate. S-Adenosylmethionine (SAM), synthesized from methionine and ATP, is a methyl group donor in many important transfer reactions including DNA methylation for regulation of gene expression. SAM may also be used to regenerate methionine in the methionine salvage pathway.

## Methionine biosynthesis, aspartate => homoserine => methionine (module M00017, complete in this genome)
1. L-Aspartate => 4-Phospho-L-aspartate. ATP + L-Aspartate <=> ADP + 4-Phospho-L-aspartate (R00480, EC 2.7.2.4). Catalysed by aspartate kinase: lysC (CFELI_00980).
2. 4-Phospho-L-aspartate => L-Aspartate 4-semialdehyde. L-Aspartate 4-semialdehyde + Orthophosphate + NADP+ <=> 4-Phospho-L-aspartate + NADPH + H+ (R02291, EC 1.2.1.11). Catalysed by aspartate-semialdehyde dehydrogenase: asd (CFELI_00985).
3. L-Aspartate 4-semialdehyde <=> L-Homoserine. L-Homoserine + NAD+ <=> L-Aspartate 4-semialdehyde + NADH + H+ (R01773, EC 1.1.1.3). Catalysed by homoserine dehydrogenase: hom (CFELI_05185). Alternatively: L-Homoserine + NADP+ <=> L-Aspartate 4-semialdehyde + NADPH + H+ (R01775, EC 1.1.1.3). Catalysed by homoserine dehydrogenase: hom.
4. L-Homoserine <=> O-Succinyl-L-homoserine. Succinyl-CoA + L-Homoserine <=> CoA + O-Succinyl-L-homoserine (R01777, EC 2.3.1.46). Catalysed by homoserine O-acetyltransferase/O-succinyltransferase: metX (CFELI_02615).
5. O-Succinyl-L-homoserine => L-Cystathionine. O-Succinyl-L-homoserine + L-Cysteine <=> L-Cystathionine + Succinate (R03260, EC 2.5.1.48). Catalysed by cystathionine gamma-synthase: metB (CFELI_11055).
6. From the product of step 3: L-Homoserine => O-Phospho-L-homoserine. ATP + L-Homoserine <=> ADP + O-Phospho-L-homoserine (R01771, EC 2.7.1.39). Catalysed by homoserine kinase: thrB (CFELI_05190).
7. O-Phospho-L-homoserine => L-Cystathionine. Reaction R13363. No gene is listed for this step.
8. L-Cystathionine => L-Homocysteine. L-Cystathionine + H2O <=> L-Homocysteine + Ammonia + Pyruvate (R01286, EC 4.4.1.13). Catalysed by cysteine-S-conjugate beta-lyase: patB (CFELI_10400).
9. L-Homocysteine => L-Methionine. 5-Methyltetrahydrofolate + L-Homocysteine <=> Tetrahydrofolate + L-Methionine (R00946, EC 2.1.1.13). Catalysed by 5-methyltetrahydrofolate--homocysteine methyltransferase: metH (CFELI_07020). Alternatively: 5-Methyltetrahydropteroyltri-L-glutamate + L-Homocysteine <=> Tetrahydropteroyltri-L-glutamate + L-Methionine (R04405, EC 2.1.1.14). Catalysed by 5-methyltetrahydropteroyltriglutamate--homocysteine methyltransferase: metE (CFELI_09815).

## Cysteine biosynthesis, serine => cysteine (module M00021, complete in this genome)
1. L-Serine <=> O-Acetyl-L-serine. L-Serine + Acetyl-CoA <=> O-Acetyl-L-serine + CoA (R00586, EC 2.3.1.30). Catalysed by serine O-acetyltransferase: cysE (CFELI_11505).
2. O-Acetyl-L-serine + Hydrogen sulfide => L-Cysteine. O-Acetyl-L-serine + Hydrogen sulfide <=> L-Cysteine + Acetate (R00897, EC 2.5.1.47). Catalysed by cysteine synthase: cysK (CFELI_11500).

## Methionine degradation (module M00035, partly present)
1. L-Methionine => S-Adenosyl-L-methionine. Orthophosphate + Diphosphate + S-Adenosyl-L-methionine <=> ATP + L-Methionine + H2O (R00177, EC 2.5.1.6). Catalysed by S-adenosylmethionine synthetase: metK (CFELI_07410).
2. S-Adenosyl-L-methionine => S-Adenosyl-L-homocysteine. S-Adenosyl-L-methionine + DNA cytosine <=> S-Adenosyl-L-homocysteine + 5-Methylcytosine in DNA (R04858, EC 2.1.1.37). Catalysed by DNA (cytosine-5)-methyltransferase 1: aplIM1 (CFELI_05030), aplIM2 (CFELI_05040).
3. S-Adenosyl-L-homocysteine => L-Homocysteine. S-Adenosyl-L-homocysteine + H2O <=> Adenosine + L-Homocysteine (R00192, EC 3.13.2.1). Catalysed by adenosylhomocysteinase: ahcY (CFELI_03120).
4. L-Serine + L-Homocysteine => L-Cystathionine. Reaction R01290. No gene is listed for this step.

## Further reactions
S-Adenosylmethioninamine => 5'-Methylthioadenosine. S-Adenosylmethioninamine + Putrescine <=> 5'-Methylthioadenosine + Spermidine (R01920, EC 2.5.1.16). Catalysed by spermidine synthase: speE (CFELI_02815).
5'-Methylthioadenosine => S-Methyl-5-thio-D-ribose 1-phosphate. 5'-Methylthioadenosine + Orthophosphate <=> Adenine + S-Methyl-5-thio-D-ribose 1-phosphate (R01402, EC 2.4.2.28). Catalysed by purine-nucleoside/S-methyl-5'-thioadenosine phosphorylase / adenosine deaminase: yfiH (CFELI_09310).
Methanethiol => L-Methionine. O-Acetyl-L-homoserine + Methanethiol <=> L-Methionine + Acetate (R00651, EC 2.5.1.49). Catalysed by O-acetylhomoserine (thiol)-lyase: metZ (CFELI_02675).
L-Homoserine => O-Acetyl-L-homoserine. Acetyl-CoA + L-Homoserine <=> CoA + O-Acetyl-L-homoserine (R01776, EC 2.3.1.31). Catalysed by homoserine O-acetyltransferase/O-succinyltransferase: metX.
O-Acetyl-L-homoserine => L-Homocysteine. O-Acetyl-L-homoserine + Hydrogen sulfide <=> L-Homocysteine + Acetate (R01287, EC 2.5.1.49). Catalysed by O-acetylhomoserine (thiol)-lyase: metZ.
O-Acetyl-L-homoserine => L-Homocysteine. O-Acetyl-L-homoserine + Thiosulfate + Thioredoxin + H+ <=> L-Homocysteine + Sulfite + Thioredoxin disulfide + Acetate (R02026). Catalysed by cystathionine gamma-synthase: metB; O-acetylhomoserine (thiol)-lyase: metZ.
O-Acetyl-L-homoserine => L-Cystathionine. O-Acetyl-L-homoserine + L-Cysteine <=> L-Cystathionine + Acetate (R03217, EC 2.5.1.48). Catalysed by cystathionine gamma-synthase: metB.
O-Succinyl-L-homoserine => 2-Oxobutanoate. O-Succinyl-L-homoserine + H2O <=> 2-Oxobutanoate + Succinate + Ammonia (R00999, EC 2.5.1.48). Catalysed by cystathionine gamma-synthase: metB.
2-Oxobutanoate <=> (S)-2-Aminobutanoate. (S)-2-Aminobutanoate + 2-Oxoglutarate <=> 2-Oxobutanoate + L-Glutamate (R10991, EC 2.6.1.42). Catalysed by branched-chain amino acid aminotransferase: ilvE (CFELI_09615).
O-Succinyl-L-homoserine => L-Homocysteine. O-Succinyl-L-homoserine + Hydrogen sulfide <=> L-Homocysteine + Succinate (R01288, EC 2.5.1.48). Catalysed by cystathionine gamma-synthase: metB.
L-Cysteine <=> Pyruvate. L-Cysteine + H2O <=> Hydrogen sulfide + Pyruvate + Ammonia (R00782, EC 4.4.1.13). Catalysed by cysteine-S-conjugate beta-lyase: patB.
Mercaptopyruvate => 3-Mercaptolactate. 3-Mercaptolactate + NAD+ <=> Mercaptopyruvate + NADH + H+ (R03104, EC 1.1.1.27). Catalysed by L-lactate dehydrogenase: ldhA (CFELI_13390).
Mercaptopyruvate => Pyruvate. Mercaptopyruvate + Thioredoxin <=> Hydrogen sulfide + Pyruvate + Thioredoxin disulfide (R03105, EC 2.8.1.2). Catalysed by thiosulfate/3-mercaptopyruvate sulfurtransferase: sseA (CFELI_02850), cysA (CFELI_12620).
L-Cystine => Thiocysteine. L-Cystine + H2O <=> Pyruvate + Ammonia + Thiocysteine (R02408, EC 4.4.1.13). Catalysed by cysteine-S-conjugate beta-lyase: patB.
L-Serine => Dehydroalanine. L-Serine <=> Dehydroalanine + H2O (R00590, EC 4.3.1.17). Catalysed by L-serine dehydratase: sdaA (CFELI_07595).
O-Phospho-L-serine <=> 3-Phosphonooxypyruvate. O-Phospho-L-serine + 2-Oxoglutarate <=> 3-Phosphonooxypyruvate + L-Glutamate (R04173, EC 2.6.1.52). Catalysed by phosphoserine aminotransferase: serC (CFELI_03665).
3-Phosphonooxypyruvate <=> 3-Phospho-D-glycerate. 3-Phospho-D-glycerate + NAD+ <=> 3-Phosphonooxypyruvate + NADH + H+ (R01513, EC 1.1.1.95). Catalysed by D-3-phosphoglycerate dehydrogenase / 2-oxoglutarate reductase: serA (CFELI_05630).
O-Phospho-L-serine => L-Cysteine. O-Phospho-L-serine + Hydrogen sulfide <=> L-Cysteine + Orthophosphate (R07274, EC 2.5.1.47). Catalysed by cysteine synthase: cysK.
(2R)-3-Sulfolactate <=> 3-Sulfopyruvate. (2R)-3-Sulfolactate + NAD+ <=> 3-Sulfopyruvate + NADH + H+ (R07136, EC 1.1.1.37). Catalysed by malate dehydrogenase: mdh (CFELI_10975).

## Modules complete in this genome
Cysteine biosynthesis, serine => cysteine (M00021)
Methionine biosynthesis, aspartate => homoserine => methionine (M00017)
